Lysosphingolipid and LPA receptors

Organism: Dictyostelium discoideum
Source: Reactome R-DDI-419408

Inferred computationally, by protein orthology, from the curated human pathway; names of forms and residue numbers follow that pathway's proteins.

Parent pathway: Class A/1 (Rhodopsin-like receptors)

Evidence (PubMed): 11324705, 11093753, 9893266

Steps:

Step 1. LRPP4(LRPP1-3,5) hydrolyse LPA
H2O + LPA => Pi + 1,2-DAG
Location: extracellular region
Catalyst: LPPR4(LPPR1-3,5) [plasma membrane], phosphatidate phosphatase activity (EC 3.1.3.4)
Where:
  LPA = 1-octadec-9-enoylglycero-3-phosphate
  1,2-DAG = 1,2-diacyl-sn-glycerol
  LPPR4(LPPR1-3,5) = any of Homologues of LPPR4, Homologues of LPPR1, Homologues of LPPR2, Homologues of LPPR3, Homologues of LPPR5
  Homologues of LPPR4 = any of LPPR4 (DDB_G0284367), LPPR4 (DDB_G0271516), LPPR4 (DDB_G0275547)
  Homologues of LPPR1 = any of LPPR1 (DDB_G0284367), LPPR1 (DDB_G0271516), LPPR1 (DDB_G0275547)
  Homologues of LPPR2 = any of LPPR2 (DDB_G0284367), LPPR2 (DDB_G0271516), LPPR2 (DDB_G0275547)
  Homologues of LPPR3 = any of LPPR3 (DDB_G0284367), LPPR3 (DDB_G0271516), LPPR3 (DDB_G0275547)
  Homologues of LPPR5 = any of LPPR5 (DDB_G0284367), LPPR5 (DDB_G0271516), LPPR5 (DDB_G0275547)
Evidence (PubMed): 23388400, 12730698

Participating genes (3): DDB_G0271516, DDB_G0275547, DDB_G0284367